Pathway: Purine metabolism - Temnothorax americanus
KEGG pathway tame00230
Organism: Temnothorax americanus (Eukaryotes > Animals > Insects > Hymenoptera)
The steps and any description are KEGG's general ones. This genome's genes are matched to them by orthology.
Only part of this genome's gene assignments is listed here.
Class: Metabolism > Nucleotide metabolism

De novo purine biosynthesis, PRPP + glutamine => IMP (module M00048, complete in this genome):
1) 5-Phospho-alpha-D-ribose 1-diphosphate + L-Glutamine => 5-Phosphoribosylamine. 5-Phosphoribosylamine + Diphosphate + L-Glutamate <=> L-Glutamine + 5-Phospho-alpha-D-ribose 1-diphosphate + H2O (R01072, EC 2.4.2.14). Catalysed by amidophosphoribosyltransferase: 143907873.
2) 5-Phosphoribosylamine => 5'-Phosphoribosylglycinamide. ATP + 5-Phosphoribosylamine + Glycine <=> ADP + Orthophosphate + 5'-Phosphoribosylglycinamide (R04144, EC 6.3.4.13). Catalysed by phosphoribosylamine--glycine ligase / phosphoribosylglycinamide formyltransferase / phosphoribosylformylglycinamidine cyclo-ligase: Gart (143904170).
3) 5'-Phosphoribosylglycinamide => 5'-Phosphoribosyl-N-formylglycinamide. 10-Formyltetrahydrofolate + 5'-Phosphoribosylglycinamide <=> Tetrahydrofolate + 5'-Phosphoribosyl-N-formylglycinamide (R04325, EC 2.1.2.2). Catalysed by phosphoribosylamine--glycine ligase / phosphoribosylglycinamide formyltransferase / phosphoribosylformylglycinamidine cyclo-ligase: Gart.
4) 5'-Phosphoribosyl-N-formylglycinamide => 2-(Formamido)-N1-(5'-phosphoribosyl)acetamidine. ATP + 5'-Phosphoribosyl-N-formylglycinamide + L-Glutamine + H2O <=> ADP + Orthophosphate + 2-(Formamido)-N1-(5'-phosphoribosyl)acetamidine + L-Glutamate (R04463, EC 6.3.5.3). Catalysed by phosphoribosylformylglycinamidine synthase: Pfas (143903144).
5) 2-(Formamido)-N1-(5'-phosphoribosyl)acetamidine => Aminoimidazole ribotide. ATP + 2-(Formamido)-N1-(5'-phosphoribosyl)acetamidine <=> ADP + Orthophosphate + Aminoimidazole ribotide (R04208, EC 6.3.3.1). Catalysed by phosphoribosylamine--glycine ligase / phosphoribosylglycinamide formyltransferase / phosphoribosylformylglycinamidine cyclo-ligase: Gart.
6) Aminoimidazole ribotide => 5-Carboxyamino-1-(5-phospho-D-ribosyl)imidazole. Reaction R07404.
7) 5-Carboxyamino-1-(5-phospho-D-ribosyl)imidazole <=> 1-(5-Phospho-D-ribosyl)-5-amino-4-imidazolecarboxylate. Reaction R07405.
Alternative to steps 6-7: Aminoimidazole ribotide <=> 1-(5-Phospho-D-ribosyl)-5-amino-4-imidazolecarboxylate. 1-(5-Phospho-D-ribosyl)-5-amino-4-imidazolecarboxylate <=> Aminoimidazole ribotide + CO2 (R04209, EC 4.1.1.21). Catalysed by phosphoribosylaminoimidazole carboxylase / phosphoribosylaminoimidazole-succinocarboxamide synthase: Paics (143907876).
8) 1-(5-Phospho-D-ribosyl)-5-amino-4-imidazolecarboxylate <=> 1-(5'-Phosphoribosyl)-5-amino-4-(N-succinocarboxamide)-imidazole. ATP + 1-(5-Phospho-D-ribosyl)-5-amino-4-imidazolecarboxylate + L-Aspartate <=> ADP + Orthophosphate + 1-(5'-Phosphoribosyl)-5-amino-4-(N-succinocarboxamide)-imidazole (R04591, EC 6.3.2.6). Catalysed by phosphoribosylaminoimidazole carboxylase / phosphoribosylaminoimidazole-succinocarboxamide synthase: Paics.
9) 1-(5'-Phosphoribosyl)-5-amino-4-(N-succinocarboxamide)-imidazole <=> 1-(5'-Phosphoribosyl)-5-amino-4-imidazolecarboxamide. 1-(5'-Phosphoribosyl)-5-amino-4-(N-succinocarboxamide)-imidazole <=> Fumarate + 1-(5'-Phosphoribosyl)-5-amino-4-imidazolecarboxamide (R04559, EC 4.3.2.2). Catalysed by adenylosuccinate lyase: Adsl (143897826).
10) 1-(5'-Phosphoribosyl)-5-amino-4-imidazolecarboxamide => 1-(5'-Phosphoribosyl)-5-formamido-4-imidazolecarboxamide. 10-Formyltetrahydrofolate + 1-(5'-Phosphoribosyl)-5-amino-4-imidazolecarboxamide <=> Tetrahydrofolate + 1-(5'-Phosphoribosyl)-5-formamido-4-imidazolecarboxamide (R04560, EC 2.1.2.3). Catalysed by phosphoribosylaminoimidazolecarboxamide formyltransferase / IMP cyclohydrolase: 143908088.
11) 1-(5'-Phosphoribosyl)-5-formamido-4-imidazolecarboxamide <=> IMP. IMP + H2O <=> 1-(5'-Phosphoribosyl)-5-formamido-4-imidazolecarboxamide (R01127, EC 3.5.4.10). Catalysed by phosphoribosylaminoimidazolecarboxamide formyltransferase / IMP cyclohydrolase: 143908088.

Adenine ribonucleotide biosynthesis, IMP => ADP,ATP (module M00049, complete in this genome):
1) IMP => N6-(1,2-Dicarboxyethyl)-AMP. GTP + IMP + L-Aspartate <=> GDP + Orthophosphate + N6-(1,2-Dicarboxyethyl)-AMP (R01135, EC 6.3.4.4). Catalysed by adenylosuccinate synthase: Adss (143903001).
2) N6-(1,2-Dicarboxyethyl)-AMP => AMP. N6-(1,2-Dicarboxyethyl)-AMP <=> Fumarate + AMP (R01083, EC 4.3.2.2). Catalysed by adenylosuccinate lyase: Adsl.
3) AMP <=> ADP. ATP + AMP <=> 2 ADP (R00127, EC 2.7.4.3). Catalysed by adenylate kinase: Ak6 (143897052). Alternatively: Nucleoside triphosphate + AMP <=> NDP + ADP (R00333, EC 2.7.4.10). Catalysed by nucleoside-triphosphate--adenylate kinase: Ak3 (143904304).
4) ADP <=> ATP. ATP + NDP <=> ADP + Nucleoside triphosphate (R00331, EC 2.7.4.6). Catalysed by nucleoside-diphosphate kinase: Nmdyn-d7 (143898408), 143904137, Awd (143907587).

Guanine ribonucleotide biosynthesis, IMP => GDP,GTP (module M00050, partly present):
1) IMP => Xanthosine 5'-phosphate. Reaction R01130.
2) Xanthosine 5'-phosphate => GMP. ATP + Xanthosine 5'-phosphate + Ammonia <=> AMP + Diphosphate + GMP (R01230, EC 6.3.5.2). Catalysed by GMP synthase (glutamine-hydrolysing): Bur (143894460). Alternatively: ATP + Xanthosine 5'-phosphate + L-Glutamine + H2O <=> AMP + Diphosphate + GMP + L-Glutamate (R01231, EC 6.3.5.2). Catalysed by GMP synthase (glutamine-hydrolysing): Bur.
3) GMP <=> GDP. ATP + GMP <=> ADP + GDP (R00332, EC 2.7.4.8). Catalysed by guanylate kinase: 143901322.
4) GDP <=> GTP. ATP + GDP <=> ADP + GTP (R00330, EC 2.7.4.6). Catalysed by nucleoside-diphosphate kinase: Nmdyn-d7, 143904137, Awd.

Deoxyribonucleotide biosynthesis, ADP/GDP/CDP/UDP => dATP/dGTP/dCTP/dUTP (module M00053, partly present):
1) ADP => dADP. dADP + Thioredoxin disulfide + H2O <=> Thioredoxin + ADP (R02017, EC 1.17.4.1). Catalysed by ribonucleoside-diphosphate reductase subunit M2: Rnrs (143896961).
2) dADP <=> dATP. ATP + dADP <=> ADP + dATP (R01137, EC 2.7.4.6). Catalysed by nucleoside-diphosphate kinase: Nmdyn-d7, 143904137, Awd.
3) New starting compound: GDP => dGDP. dGDP + Thioredoxin disulfide + H2O <=> GDP + Thioredoxin (R02019, EC 1.17.4.1). Catalysed by ribonucleoside-diphosphate reductase subunit M2: Rnrs.
4) dGDP <=> dGTP. ATP + dGDP <=> ADP + dGTP (R01857, EC 2.7.4.6). Catalysed by nucleoside-diphosphate kinase: Nmdyn-d7, 143904137, Awd.
5) New starting compound: CDP => dCDP. dCDP + Thioredoxin disulfide + H2O <=> Thioredoxin + CDP (R02024, EC 1.17.4.1). Catalysed by ribonucleoside-diphosphate reductase subunit M2: Rnrs.
6) dCDP => dCTP. ATP + dCDP <=> ADP + dCTP (R02326, EC 2.7.4.6). Catalysed by nucleoside-diphosphate kinase: Nmdyn-d7, 143904137, Awd.
7) New starting compound: UDP => dUDP. dUDP + Thioredoxin disulfide + H2O <=> Thioredoxin + UDP (R02018, EC 1.17.4.1). Catalysed by ribonucleoside-diphosphate reductase subunit M2: Rnrs.
8) dUDP => dUTP. ATP + dUDP <=> ADP + dUTP (R02331, EC 2.7.4.6). Catalysed by nucleoside-diphosphate kinase: Nmdyn-d7, 143904137, Awd.

Purine degradation, xanthine => urea (module M00546, partly present):
1) Xanthine => Urate. Reaction R02103 or R02107.
2) Urate => 5-Hydroxyisourate. Urate + Oxygen + H2O <=> 5-Hydroxyisourate + Hydrogen peroxide (R02106, EC 1.7.3.3). Catalysed by urate oxidase: 143903981.
3) 5-Hydroxyisourate => 5-Hydroxy-2-oxo-4-ureido-2,5-dihydro-1H-imidazole-5-carboxylate. 5-Hydroxyisourate + H2O <=> 5-Hydroxy-2-oxo-4-ureido-2,5-dihydro-1H-imidazole-5-carboxylate (R06601, EC 3.5.2.17). Catalysed by 5-hydroxyisourate hydrolase: 143893243.
4) 5-Hydroxy-2-oxo-4-ureido-2,5-dihydro-1H-imidazole-5-carboxylate => (S)-Allantoin. Reaction R06604.
5) (S)-Allantoin <=> Allantoate. (S)-Allantoin + H2O <=> Allantoate (R02425, EC 3.5.2.5). Catalysed by allantoinase: 143897222.
6) Allantoate <=> Urea. Allantoate + H2O <=> (S)-Ureidoglycolate + Urea (R02422, EC 3.5.3.4). Catalysed by allantoicase: 143903518.

Guanine ribonucleotide degradation, GMP => Urate (module M00959, partly present):
1) GMP => Guanosine. GMP + H2O <=> Guanosine + Orthophosphate (R01227, EC 3.1.3.5). Catalysed by 5'-nucleotidase: Nt5b (143898052); 5'-nucleotidase: 143896349.
2) Guanosine <=> Guanine. Reaction R02147.
3) Guanine => Xanthine. Guanine + H2O <=> Xanthine + Ammonia (R01676, EC 3.5.4.3). Catalysed by guanine deaminase: Dhpd (143906011).
4) Xanthine => Urate. Reaction R02103 or R02107.

Further reactions:
IMP => Inosine. IMP + H2O <=> Inosine + Orthophosphate (R01126, EC 3.1.3.5). Catalysed by 5'-nucleotidase: Nt5b; 5'-nucleotidase: 143896349.
AMP => Adenosine. AMP + H2O <=> Adenosine + Orthophosphate (R00183, EC 3.1.3.5). Catalysed by 5'-nucleotidase: Nt5b; 5'-nucleotidase: 143896349.
D-Ribose 5-phosphate => 5-Phospho-alpha-D-ribose 1-diphosphate. ATP + D-Ribose 5-phosphate <=> AMP + 5-Phospho-alpha-D-ribose 1-diphosphate (R01049, EC 2.7.6.1). Catalysed by ribose-phosphate pyrophosphokinase: Prps (143907699).
1-(5'-Phosphoribosyl)-5-amino-4-imidazolecarboxamide <=> 5-Amino-4-imidazolecarboxyamide. 1-(5'-Phosphoribosyl)-5-amino-4-imidazolecarboxamide + Diphosphate <=> 5-Amino-4-imidazolecarboxyamide + 5-Phospho-alpha-D-ribose 1-diphosphate (R04378, EC 2.4.2.7). Catalysed by adenine phosphoribosyltransferase: Aprt (143896222).
Deoxyadenosine => dAMP. ATP + Deoxyadenosine <=> ADP + dAMP (R02089, EC 2.7.1.145). Catalysed by deoxynucleoside kinase: Dnk (143899285), 143905318.
dAMP <=> dADP. ATP + dAMP <=> ADP + dADP (R01547, EC 2.7.4.3). Catalysed by adenylate kinase: Ak6.
dAMP <=> Deoxyadenosine. dAMP + H2O <=> Deoxyadenosine + Orthophosphate (R02088, EC 3.1.3.5, 3.1.3.89). Catalysed by 5'-nucleotidase: Nt5b; 5'-deoxynucleotidase: 143907045; 5'-nucleotidase: 143896349.
AMP <=> Adenine. AMP + Diphosphate <=> Adenine + 5-Phospho-alpha-D-ribose 1-diphosphate (R00190, EC 2.4.2.7). Catalysed by adenine phosphoribosyltransferase: Aprt.
Adenosine <=> AMP. ATP + Adenosine <=> ADP + AMP (R00185, EC 2.7.1.20). Catalysed by adenosine kinase: 143908894.
Xanthosine 5'-phosphate => Xanthosine. Xanthosine 5'-phosphate + H2O <=> Xanthosine + Orthophosphate (R02719, EC 3.1.3.5). Catalysed by 5'-nucleotidase: Nt5b; 5'-nucleotidase: 143896349.
P1,P4-Bis(5'-adenosyl)tetraphosphate => ATP. P1,P4-Bis(5'-adenosyl)tetraphosphate + H2O <=> ATP + AMP (R00184, EC 3.6.1.17). Catalysed by bis(5'-nucleosidyl)-tetraphosphatase: Apf (143897061).
ATP => 3',5'-Cyclic AMP. ATP <=> 3',5'-Cyclic AMP + Diphosphate (R00089, EC 4.6.1.1). Catalysed by adenylate cyclase: Acxd (143902308); adenylate cyclase 2: Adcy2 (143907418); adenylate cyclase 3: Ac3 (143901953); adenylate cyclase 5: 143907644; adenylate cyclase 8: Adcy8 (143905545).
3',5'-Cyclic AMP => AMP. 3',5'-Cyclic AMP + H2O <=> AMP (R00191, EC 3.1.4.17, 3.1.4.53). Catalysed by cAMP-specific phosphodiesterase 4: Dnc (143899670); dual 3',5'-cyclic-AMP and -GMP phosphodiesterase 11: 143903990; calcium/calmodulin-dependent 3',5'-cyclic nucleotide phosphodiesterase: 143894065; cGMP-dependent 3',5'-cyclic phosphodiesterase: 143893425; high affinity cAMP-specific and IBMX-insensitive 3',5'-cyclic phosphodiesterase 8: Pde8 (143901274).
GMP => IMP. IMP + Ammonia + NADP+ <=> GMP + NADPH + H+ (R01134, EC 1.7.1.7). Catalysed by GMP reductase: 143893975.
GDP => GMP. GDP + H2O <=> GMP + Orthophosphate (R00328, EC 3.6.1.6). Catalysed by ectonucleoside triphosphate diphosphohydrolase 5/6: 143900479; soluble calcium-activated nucleotidase 1: 143898153.
dGMP <=> Deoxyguanosine. dGMP + H2O <=> Deoxyguanosine + Orthophosphate (R01968, EC 3.1.3.5, 3.1.3.89). Catalysed by 5'-nucleotidase: Nt5b; 5'-deoxynucleotidase: 143907045; 5'-nucleotidase: 143896349.
Deoxyguanosine <=> dGMP. ATP + Deoxyguanosine <=> ADP + dGMP (R01967, EC 2.7.1.145). Catalysed by deoxynucleoside kinase: Dnk, 143905318.
dGMP <=> dGDP. ATP + dGMP <=> ADP + dGDP (R02090, EC 2.7.4.8). Catalysed by guanylate kinase: 143901322.
N6-Succino-2-amino-2'-deoxyadenylate => dZMP. N6-Succino-2-amino-2'-deoxyadenylate <=> dZMP + Fumarate (R12851, EC 4.3.2.2). Catalysed by adenylosuccinate lyase: Adsl.
dZMP => dZDP. dZMP + ATP <=> dZDP + ADP (R12852, EC 2.7.4.8). Catalysed by guanylate kinase: 143901322.
dZDP => dZTP. dZDP + ATP <=> dZTP + ADP (R12853, EC 2.7.4.6). Catalysed by nucleoside-diphosphate kinase: Nmdyn-d7, 143904137, Awd.
Guanosine 3'-diphosphate 5'-triphosphate <=> Guanosine 3',5'-bis(diphosphate). Guanosine 3'-diphosphate 5'-triphosphate + H2O <=> Guanosine 3',5'-bis(diphosphate) + Orthophosphate (R03409, EC 3.6.1.11). Catalysed by exopolyphosphatase: 143897469.
GTP => 3',5'-Cyclic GMP. GTP <=> 3',5'-Cyclic GMP + Diphosphate (R00434, EC 4.6.1.1, 4.6.1.2). Catalysed by adenylate cyclase: Acxd; adenylate cyclase 2: Adcy2; adenylate cyclase 3: Ac3; adenylate cyclase 5: 143907644; adenylate cyclase 8: Adcy8; guanylate cyclase soluble subunit alpha: Gycalpha99b (143902887); guanylate cyclase soluble subunit beta: Gycbeta100b (143902888).
3',5'-Cyclic GMP => GMP. 3',5'-Cyclic GMP + H2O <=> GMP (R01234, EC 3.1.4.17, 3.1.4.35). Catalysed by dual 3',5'-cyclic-AMP and -GMP phosphodiesterase 11: 143903990; calcium/calmodulin-dependent 3',5'-cyclic nucleotide phosphodiesterase: 143894065; retinal rod rhodopsin-sensitive cGMP 3',5'-cyclic phosphodiesterase subunit delta: Prbp (143906678); high affinity cGMP-specific 3',5'-cyclic phosphodiesterase 9: Pde9 (143897520); cGMP-dependent 3',5'-cyclic phosphodiesterase: 143893425.
GTP => P1,P4-Bis(5'-guanosyl) tetraphosphate. P1,P4-Bis(5'-guanosyl) tetraphosphate + H2O <=> GTP + GMP (R01232, EC 3.6.1.17). Catalysed by bis(5'-nucleosidyl)-tetraphosphatase: Apf.
IDP <=> ITP. ATP + IDP <=> ADP + ITP (R00722, EC 2.7.4.6). Catalysed by nucleoside-diphosphate kinase: Nmdyn-d7, 143904137, Awd.
IDP => IMP. IDP + H2O <=> IMP + Orthophosphate (R00961, EC 3.6.1.6). Catalysed by ectonucleoside triphosphate diphosphohydrolase 5/6: 143900479; soluble calcium-activated nucleotidase 1: 143898153.
ADP-ribose => D-Ribose 5-phosphate. ADP-ribose + H2O <=> AMP + D-Ribose 5-phosphate (R01054, EC 3.6.1.13). Catalysed by ADP-ribose diphosphatase: 143897306.
alpha-D-Ribose 1-phosphate <=> D-Ribose 5-phosphate (R01057, EC 5.4.2.2, 5.4.2.7). Catalysed by phosphoglucomutase: Pgm1 (143895854); phosphoglucomutase / phosphopentomutase: Pgm2a (143894035).
P1,P4-Bis(5'-xanthosyl) tetraphosphate => XTP. P1,P4-Bis(5'-xanthosyl) tetraphosphate + H2O <=> XTP + Xanthosine 5'-phosphate (R02805, EC 3.6.1.17). Catalysed by bis(5'-nucleosidyl)-tetraphosphatase: Apf.
dIDP <=> dITP. ATP + dIDP <=> ADP + dITP (R03530, EC 2.7.4.6). Catalysed by nucleoside-diphosphate kinase: Nmdyn-d7, 143904137, Awd.

Modules complete in this genome:
De novo purine biosynthesis, PRPP + glutamine => IMP (M00048)
Adenine ribonucleotide biosynthesis, IMP => ADP,ATP (M00049)
PRPP biosynthesis, ribose-5P => PRPP (M00005)
